Organism: Martelella endophytica. Proteins placed by automatic annotation (unreviewed entries).

Member: N-acetylmuramic acid 6-phosphate etherase (EC 4.2.1.126). Genes: murQ (TM49_06890, A0A0D5LQ77)
  N-acetyl-D-muramate 6-phosphate + H2O = N-acetyl-D-glucosamine 6-phosphate + (R)-lactate [RHEA:26410]

Pathway: N-acetylmuramate degradation (amino-sugar metabolism) in Martelella endophytica.
